Organism: Sphingobium cupriresistens LL01. Proteins placed by automatic annotation (unreviewed entries).

Other members. Genes: V473_20905 (A0A0J7XKW5), V473_21175 (A0A0J7XMM8), V473_03190 (A0A0J7Y1D5), V473_23035 (A0A0J8A8U0)

Pathway: GDP-alpha-D-mannose biosynthesis (nucleotide-sugar biosynthesis) in Sphingobium cupriresistens LL01.
